Transferases: transferring molybdenum- or tungsten-containing groups (EC 2.10) in the metabolic network rhea_SALTY of Salmonella typhimurium (strain LT2 / SGSC1412 / ATCC 700720)

- molybdopterin molybdotransferase: Mo-molybdopterin + AMP + H(+) <=> adenylyl-molybdopterin + molybdate [generic compartment 1]. Genes: moeA. EC 2.10.1.1
